L-phenylalanine degradation in Myroides guanonis

Class: Amino-acid degradation. Proteins placed by automatic annotation (unreviewed entries).

Other members. Genes: SAMN04487893_1013 (A0A1I3KMZ2)
